Organism: Amborella trichopoda
Source: MapMan bin assignment (PLAZA 5.0)

Uridine/cytidine kinase (3):
ATR0122G008, ATR0561G129, ATR0751G215

Uracil phosphoribosyltransferase (1):
ATR0559G328

MapMan bin: Nucleotide metabolism > pyrimidines > salvage pathway
Identifier: 6.2.2
Parent bin: Nucleotide metabolism > pyrimidines
Child terms with annotated genes: Nucleotide metabolism > pyrimidines > salvage pathway > uridine/cytidine kinase (UCK) (3); Nucleotide metabolism > pyrimidines > salvage pathway > uracil phosphoribosyltransferase (UPP) (1)
